Organism: Chloracidobacterium thermophilum B. Proteins placed by automatic annotation (unreviewed entries).

Sub-pathway: nicotinate D-ribonucleotide from nicotinate
Step 1 of 1: nicotinate phosphoribosyltransferase (EC 6.3.4.21). Genes: Cabther_B0550 (G2LK61)
  5-phospho-alpha-D-ribose 1-diphosphate + nicotinate + ATP + H2O = nicotinate beta-D-ribonucleotide + ADP + phosphate + diphosphate [RHEA:36163]

Sub-pathway: quinolinate from L-kynurenine
Step 1 of 3: kynurenine 3-monooxygenase (EC 1.14.13.9). Genes: kmo (Cabther_A2100, G2LJF3)
  L-kynurenine + NADPH + O2 + H(+) = 3-hydroxy-L-kynurenine + NADP(+) + H2O [RHEA:20545]
Step 2 of 3: kynureninase (EC 3.7.1.3). Genes: kynU (Cabther_A0676, G2LFN2)
  L-kynurenine + H2O = anthranilate + L-alanine + H(+) [RHEA:16813]
  3-hydroxy-L-kynurenine + H2O = 3-hydroxyanthranilate + L-alanine + H(+) [RHEA:25143]
Step 3 of 3: 3-hydroxyanthranilate 3,4-dioxygenase (EC 1.13.11.6). Genes: nbaC (Cabther_A1397, G2LG35)
  3-hydroxyanthranilate + O2 = (2Z,4Z)-2-amino-3-carboxymuconate 6-semialdehyde [RHEA:17953]

Sub-pathway: nicotinate D-ribonucleotide from quinolinate
Step 1 of 1: nicotinate-nucleotide diphosphorylase (carboxylating) (EC 2.4.2.19). Genes: Cabther_A0092 (G2LFD4)
  nicotinate beta-D-ribonucleotide + CO2 + diphosphate = quinolinate + 5-phospho-alpha-D-ribose 1-diphosphate + 2 H(+) [RHEA:12733]

Sub-pathway: deamido-NAD(+) from nicotinate D-ribonucleotide
Step 1 of 1: nicotinate-nucleotide adenylyltransferase (EC 2.7.7.18). Genes: nadD (Cabther_A0330, G2LE34)
  nicotinate beta-D-ribonucleotide + ATP + H(+) = deamido-NAD(+) + diphosphate [RHEA:22860]

Sub-pathway: NAD(+) from deamido-NAD(+) (L-Gln route)
Step 1 of 1: NAD(+) synthase (glutamine-hydrolyzing) (EC 6.3.5.1). Genes: nadE (Cabther_B0047, G2LJN8)
  deamido-NAD(+) + L-glutamine + ATP + H2O = L-glutamate + AMP + diphosphate + NAD(+) + H(+) [RHEA:24384]

Pathway: NAD(+) biosynthesis (cofactor biosynthesis) in Chloracidobacterium thermophilum B.
